Glycolysis in Candidatus Fervidibacter sacchari PD1

Genome GCF_030520105.1 (Other_Bacteria); 10 of 18 orthologous groups present.

- OxdD, Oxalate decarboxylase/archaeal phosphoglucose isomerase (COG2140; EC 5.3.1.9): Q2T83_RS00730 (WP_259100565.1, 263 aa)
- PfkA, 6-phosphofructokinase, ATP- or PPi-dependent (COG0205; EC 2.7.1.11;EC 2.7.1.90): Q2T83_RS10170 (WP_259099146.1, 322 aa), Q2T83_RS17080 (WP_259093818.1, 424 aa)
- RbsK, 6-phosphofructokinase, ribokinase family (COG0524; EC 2.7.1.11): Q2T83_RS09575 (WP_259099680.1, 305 aa), Q2T83_RS13365 (WP_259096168.1, 311 aa), Q2T83_RS13445 (WP_259096202.1, 318 aa)
- FbaB, Fructose bisphosphate aldolase, class IA (COG1830; EC 4.1.2.13): Q2T83_RS03660 (WP_259096710.1, 281 aa)
- TpiA, Triosephosphate isomerase (COG0149; EC 5.3.1.1): Q2T83_RS05680 (WP_259095019.1, 272 aa)
- GapA, Glyceraldehyde-3-phosphate dehydrogenase (COG0057; EC 1.2.1.12): Q2T83_RS03025 (WP_259096954.1, 345 aa)
- Pgk, 3-phosphoglycerate kinase (COG0126; EC 2.7.2.3): Q2T83_RS03610 (WP_259096730.1, 392 aa)
- ApgM, Phosphoglycerate mutase, BPG-independent, archaeal type (COG3635; EC 5.4.2.12): Q2T83_RS09045 (WP_259100209.1, 414 aa), Q2T83_RS14785 (WP_259092258.1, 401 aa)
- Eno, Enolase (COG0148; EC 4.2.1.11): Q2T83_RS17490 (WP_259093979.1, 440 aa)
- PykF, Pyruvate kinase (COG0469; EC 2.7.1.40): Q2T83_RS04025 (WP_259096580.1, 472 aa)
Not found in this genome: Glk (COG0837), Hxk (COG5026), Pgi (COG0166), Pfk2 (COG4809), Fba (COG0191), Fba1 (COG3588), GpmA (COG0588), GpmI (COG0696)
